Organism: Actinomycetospora cinnamomea. Proteins placed by automatic annotation (unreviewed entries).

Sub-pathway: dimethylallyl diphosphate from (2E)-4-hydroxy-3-methylbutenyl diphosphate
Step 1 of 1: 4-hydroxy-3-methylbut-2-enyl diphosphate reductase (EC 1.17.7.4). Genes: ispH (C8D89_108232, A0A2U1F8W7)
  isopentenyl diphosphate + 2 oxidized [2Fe-2S]-[ferredoxin] + H2O = (2E)-4-hydroxy-3-methylbut-2-enyl diphosphate + 2 reduced [2Fe-2S]-[ferredoxin] + 2 H(+) [RHEA:24488]
  dimethylallyl diphosphate + 2 oxidized [2Fe-2S]-[ferredoxin] + H2O = (2E)-4-hydroxy-3-methylbut-2-enyl diphosphate + 2 reduced [2Fe-2S]-[ferredoxin] + 2 H(+) [RHEA:24825]
Step 1 of 1: 4-hydroxy-3-methylbut-2-enyl diphosphate reductase (EC 1.17.7.4). Genes: ispH (C8D89_108186, A0A2U1F8X4)
  dimethylallyl diphosphate + 2 oxidized [2Fe-2S]-[ferredoxin] + H2O = (2E)-4-hydroxy-3-methylbut-2-enyl diphosphate + 2 reduced [2Fe-2S]-[ferredoxin] + 2 H(+) [RHEA:24825]
  isopentenyl diphosphate + 2 oxidized [2Fe-2S]-[ferredoxin] + H2O = (2E)-4-hydroxy-3-methylbut-2-enyl diphosphate + 2 reduced [2Fe-2S]-[ferredoxin] + 2 H(+) [RHEA:24488]

Sub-pathway: dimethylallyl diphosphate from isopentenyl diphosphate
Step 1 of 1: isopentenyl-diphosphate Delta-isomerase (EC 5.3.3.2). Genes: idi (C8D89_102403, A0A2U1FM40)
  isopentenyl diphosphate = dimethylallyl diphosphate [RHEA:23284]

Pathway: dimethylallyl diphosphate biosynthesis (isoprenoid biosynthesis) in Actinomycetospora cinnamomea.
